Fatty acid synthesis in Parabacteroides distasonis ERR1204048 (part 1 of 2)
Subsystem of AGORA2 Parabacteroides distasonis ERR1204048, a genome-scale metabolic model of Parabacteroides distasonis ERR1204048, version 2.01. It holds 110 reactions and 15 genes.
Reactions are grouped by the subsystem they have in other AGORA2 strains.

1. 10-methyl-trans-undec-2-enoyl-ACPNAD+ oxidoreductase (A-specific) (EAR10M11x), EC 1.3.1.9
   10-methyl-trans-undec-2-enoyl-ACP + proton + Nicotinamide adenine dinucleotide - reduced → 10-methyl-undecanoyl-ACP + Nicotinamide adenine dinucleotide  (cytoplasm)
   Genes: ERR1204048.contigs.RAST.CDS.2105
   MetaNetX MNXR27722

2. 10-methyl-undecanoyl-ACPmalonyl-[acyl-carrier-protein] C-acyltransferase (decarboxylating) (3OAS10M11), EC 2.3.1.41
   10-methyl-undecanoyl-ACP + proton + Malonyl-[acyl-carrier protein] → 12-methyl-3-oxo-tridecanoyl-ACP + acyl carrier protein + Carbon dioxide  (cytoplasm)
   Genes: (ERR1204048.contigs.RAST.CDS.3534 or ERR1204048.contigs.RAST.CDS.4332 or ERR1204048.contigs.RAST.CDS.2460) and ERR1204048.contigs.RAST.CDS.1762
   MetaNetX MNXR47572

3. 12-methyl-3-oxo-tridecanoyl-ACPNADP+ oxidoreductase (3OAR12M13), EC 1.1.1.100
   12-methyl-3-oxo-tridecanoyl-ACP + proton + Nicotinamide adenine dinucleotide phosphate - reduced ⇌ 12-methyl-3-hydroxy-tridecanoyl-ACP + Nicotinamide adenine dinucleotide phosphate  (cytoplasm)
   Genes: ERR1204048.contigs.RAST.CDS.2459 or ERR1204048.contigs.RAST.CDS.4328 or ERR1204048.contigs.RAST.CDS.1632 or ERR1204048.contigs.RAST.CDS.4329
   MetaNetX MNXR27700

4. Fatty-acyl-ACP synthase (n-C14:0ACP), reversed (FAS140ACPrev)
   acyl carrier protein + Carbon dioxide + Water + Myristoyl-ACP (n-C14:0ACP) + 2 Nicotinamide adenine dinucleotide phosphate → Dodecanoyl-ACP (n-C12:0ACP) + 3 proton + Malonyl-[acyl-carrier protein] + 2 Nicotinamide adenine dinucleotide phosphate - reduced  (cytoplasm)
   MetaNetX MNXR55397

5. 3-oxoacyl-[acyl-carrier-protein] synthase (n-C14:0) (3OAS140), EC 2.3.1.41
   Dodecanoyl-ACP (n-C12:0ACP) + proton + Malonyl-[acyl-carrier protein] → 3-Oxotetradecanoyl-[acyl-carrier protein] + acyl carrier protein + Carbon dioxide  (cytoplasm)
   Genes: ERR1204048.contigs.RAST.CDS.1762 and (ERR1204048.contigs.RAST.CDS.4332 or ERR1204048.contigs.RAST.CDS.2460 or ERR1204048.contigs.RAST.CDS.3534)
   MetaNetX MNXR81382

6. 3-oxoacyl-[acyl-carrier-protein] reductase (n-C14:0) (3OAR140), EC 1.1.1.100
   3-Oxotetradecanoyl-[acyl-carrier protein] + proton + Nicotinamide adenine dinucleotide phosphate - reduced ⇌ (R)-3-Hydroxytetradecanoyl-[acyl-carrier protein] + Nicotinamide adenine dinucleotide phosphate  (cytoplasm)
   Genes: ERR1204048.contigs.RAST.CDS.4329 or ERR1204048.contigs.RAST.CDS.2459 or ERR1204048.contigs.RAST.CDS.1632 or ERR1204048.contigs.RAST.CDS.4328
   MetaNetX MNXR68185

7. 3-hydroxyacyl-[acyl-carrier-protein] dehydratase (n-C14:0) (3HAD140), EC 4.2.1.59
   (R)-3-Hydroxytetradecanoyl-[acyl-carrier protein] → Water + trans-Tetradec-2-enoyl-[acyl-carrier protein]  (cytoplasm)
   MetaNetX MNXR68170

8. enoyl-[acyl-carrier-protein] reductase (NADH) (n-C14:0) (EAR140x), EC 1.3.1.9
   proton + Nicotinamide adenine dinucleotide - reduced + trans-Tetradec-2-enoyl-[acyl-carrier protein] → Myristoyl-ACP (n-C14:0ACP) + Nicotinamide adenine dinucleotide  (cytoplasm)
   Genes: ERR1204048.contigs.RAST.CDS.2105
   MetaNetX MNXR68773

9. 3-oxoacyl-[acyl-carrier-protein] synthase (n-C16:0) (3OAS160), EC 2.3.1.41
   proton + Malonyl-[acyl-carrier protein] + Myristoyl-ACP (n-C14:0ACP) → 3-Oxohexadecanoyl-[acyl-carrier protein] + acyl carrier protein + Carbon dioxide  (cytoplasm)
   Genes: (ERR1204048.contigs.RAST.CDS.2460 or ERR1204048.contigs.RAST.CDS.4332 or ERR1204048.contigs.RAST.CDS.3534) and ERR1204048.contigs.RAST.CDS.1762
   MetaNetX MNXR81383

10. 3-oxoacyl-[acyl-carrier-protein] reductase (n-C16:0) (3OAR160), EC 1.1.1.100
   3-Oxohexadecanoyl-[acyl-carrier protein] + proton + Nicotinamide adenine dinucleotide phosphate - reduced ⇌ R-3-hydroxypalmitoyl-[acyl-carrier protein] + Nicotinamide adenine dinucleotide phosphate  (cytoplasm)
   Genes: ERR1204048.contigs.RAST.CDS.4329 or ERR1204048.contigs.RAST.CDS.4328 or ERR1204048.contigs.RAST.CDS.1632 or ERR1204048.contigs.RAST.CDS.2459
   MetaNetX MNXR68186

11. 3-hydroxyacyl-[acyl-carrier-protein] dehydratase (n-C16:0) (3HAD160), EC 4.2.1.59
   R-3-hydroxypalmitoyl-[acyl-carrier protein] → Water + trans-Hexadec-2-enoyl-[acyl-carrier protein]  (cytoplasm)
   MetaNetX MNXR68172

12. enoyl-[acyl-carrier-protein] reductase (NADH) (n-C16:0) (EAR160x), EC 1.3.1.9
   proton + Nicotinamide adenine dinucleotide - reduced + trans-Hexadec-2-enoyl-[acyl-carrier protein] → Nicotinamide adenine dinucleotide + Palmitoyl-ACP (n-C16:0ACP)  (cytoplasm)
   Genes: ERR1204048.contigs.RAST.CDS.2105
   MetaNetX MNXR74372

13. 3-oxoacyl-[acyl-carrier-protein] synthase (n-C18:0) (3OAS180), EC 2.3.1.41
   proton + Malonyl-[acyl-carrier protein] + Palmitoyl-ACP (n-C16:0ACP) → 3-Oxooctadecanoyl-[acyl-carrier protein] + acyl carrier protein + Carbon dioxide  (cytoplasm)
   Genes: ERR1204048.contigs.RAST.CDS.1762 and (ERR1204048.contigs.RAST.CDS.2460 or ERR1204048.contigs.RAST.CDS.4332 or ERR1204048.contigs.RAST.CDS.3534)
   MetaNetX MNXR79893

14. 3-oxoacyl-[acyl-carrier-protein] reductase (n-C18:0) (3OAR180), EC 1.1.1.100
   3-Oxooctadecanoyl-[acyl-carrier protein] + proton + Nicotinamide adenine dinucleotide phosphate - reduced ⇌ (R)-3-Hydroxyoctadecanoyl-[acyl-carrier protein] + Nicotinamide adenine dinucleotide phosphate  (cytoplasm)
   Genes: ERR1204048.contigs.RAST.CDS.4329 or ERR1204048.contigs.RAST.CDS.1632 or ERR1204048.contigs.RAST.CDS.4328 or ERR1204048.contigs.RAST.CDS.2459
   MetaNetX MNXR27735

15. 3-hydroxyacyl-[acyl-carrier-protein] dehydratase (n-C18:0) (3HAD180), EC 4.2.1.59
   (R)-3-Hydroxyoctadecanoyl-[acyl-carrier protein] → Water + trans-octadec-2-enoyl-[acyl-carrier protein]  (cytoplasm)
   MetaNetX MNXR27736

16. enoyl-[acyl-carrier-protein] reductase (NADH) (n-C18:0) (EAR180x), EC 1.3.1.9
   proton + Nicotinamide adenine dinucleotide - reduced + trans-octadec-2-enoyl-[acyl-carrier protein] → Nicotinamide adenine dinucleotide + Octadecanoyl-ACP (n-C18:0ACP)  (cytoplasm)
   Genes: ERR1204048.contigs.RAST.CDS.2105
   MetaNetX MNXR27738

17. 3-oxoacyl-[acyl-carrier-protein] synthase (n-C10:0) (3OAS100), EC 2.3.1.41
   proton + Malonyl-[acyl-carrier protein] + Octanoyl-ACP (n-C8:0ACP) → 3-Oxodecanoyl-[acyl-carrier protein] + acyl carrier protein + Carbon dioxide  (cytoplasm)
   Genes: (ERR1204048.contigs.RAST.CDS.3534 or ERR1204048.contigs.RAST.CDS.4332 or ERR1204048.contigs.RAST.CDS.2460) and ERR1204048.contigs.RAST.CDS.1762
   MetaNetX MNXR81380

18. 3-oxoacyl-[acyl-carrier-protein] reductase (n-C10:0) (3OAR100), EC 1.1.1.100
   3-Oxodecanoyl-[acyl-carrier protein] + proton + Nicotinamide adenine dinucleotide phosphate - reduced ⇌ (R)-3-Hydroxydecanoyl-[acyl-carrier protein] + Nicotinamide adenine dinucleotide phosphate  (cytoplasm)
   Genes: ERR1204048.contigs.RAST.CDS.1632 or ERR1204048.contigs.RAST.CDS.4328 or ERR1204048.contigs.RAST.CDS.2459 or ERR1204048.contigs.RAST.CDS.4329
   MetaNetX MNXR68183

19. 3-hydroxyacyl-[acyl-carrier-protein] dehydratase (n-C10:0) (3HAD100), EC 4.2.1.59
   (R)-3-Hydroxydecanoyl-[acyl-carrier protein] → Water + trans-Dec-2-enoyl-[acyl-carrier protein]  (cytoplasm)
   MetaNetX MNXR68167

20. enoyl-[acyl-carrier-protein] reductase (NADH) (n-C10:0) (EAR100x), EC 1.3.1.9
   proton + Nicotinamide adenine dinucleotide - reduced + trans-Dec-2-enoyl-[acyl-carrier protein] → Decanoyl-ACP (n-C10:0ACP) + Nicotinamide adenine dinucleotide  (cytoplasm)
   Genes: ERR1204048.contigs.RAST.CDS.2105
   MetaNetX MNXR68768

21. 3-oxoacyl-[acyl-carrier-protein] synthase (n-C12:0) (3OAS120), EC 2.3.1.41
   Decanoyl-ACP (n-C10:0ACP) + proton + Malonyl-[acyl-carrier protein] → 3-Oxododecanoyl-[acyl-carrier protein] + acyl carrier protein + Carbon dioxide  (cytoplasm)
   Genes: ERR1204048.contigs.RAST.CDS.1762 and (ERR1204048.contigs.RAST.CDS.3534 or ERR1204048.contigs.RAST.CDS.2460 or ERR1204048.contigs.RAST.CDS.4332)
   MetaNetX MNXR81381

22. 3-oxoacyl-[acyl-carrier-protein] reductase (n-C12:0) (3OAR120), EC 1.1.1.100
   3-Oxododecanoyl-[acyl-carrier protein] + proton + Nicotinamide adenine dinucleotide phosphate - reduced ⇌ (R)-3-Hydroxydodecanoyl-[acyl-carrier protein] + Nicotinamide adenine dinucleotide phosphate  (cytoplasm)
   Genes: ERR1204048.contigs.RAST.CDS.4328 or ERR1204048.contigs.RAST.CDS.1632 or ERR1204048.contigs.RAST.CDS.2459 or ERR1204048.contigs.RAST.CDS.4329
   MetaNetX MNXR68184

23. 3-hydroxyacyl-[acyl-carrier-protein] dehydratase (n-C12:0) (3HAD120), EC 4.2.1.59
   (R)-3-Hydroxydodecanoyl-[acyl-carrier protein] → Water + trans-Dodec-2-enoyl-[acyl-carrier protein]  (cytoplasm)
   MetaNetX MNXR68168

24. enoyl-[acyl-carrier-protein] reductase (NADH) (n-C12:0) (EAR120x), EC 1.3.1.9
   proton + Nicotinamide adenine dinucleotide - reduced + trans-Dodec-2-enoyl-[acyl-carrier protein] → Dodecanoyl-ACP (n-C12:0ACP) + Nicotinamide adenine dinucleotide  (cytoplasm)
   Genes: ERR1204048.contigs.RAST.CDS.2105
   MetaNetX MNXR68770

25. 10-methyl-dodecanoyl-ACPmalonyl-[acyl-carrier-protein] C-acyltransferase (decarboxylating) (3OAS10M12), EC 2.3.1.41
   10-methyl-dodecanoyl-ACP + proton + Malonyl-[acyl-carrier protein] → 12-methyl-3-oxo-tetra-decanoyl-ACP + acyl carrier protein + Carbon dioxide  (cytoplasm)
   Genes: (ERR1204048.contigs.RAST.CDS.4332 or ERR1204048.contigs.RAST.CDS.2460 or ERR1204048.contigs.RAST.CDS.3534) and ERR1204048.contigs.RAST.CDS.1762
   MetaNetX MNXR47558

26. 12-methyl-3-oxo-tetra-decanoyl-ACPNADP+ oxidoreductase (3OAR12M14), EC 1.1.1.100
   12-methyl-3-oxo-tetra-decanoyl-ACP + proton + Nicotinamide adenine dinucleotide phosphate - reduced ⇌ 12-methyl-3-hydroxy-tetra-decanoyl-ACP + Nicotinamide adenine dinucleotide phosphate  (cytoplasm)
   Genes: ERR1204048.contigs.RAST.CDS.2459 or ERR1204048.contigs.RAST.CDS.4328 or ERR1204048.contigs.RAST.CDS.1632 or ERR1204048.contigs.RAST.CDS.4329
   MetaNetX MNXR27650

27. 12-methyl-3-hydroxy-tetra-decanoyl-ACP hydro-lyase (3HAD12M14), EC 4.2.1.59
   12-methyl-3-hydroxy-tetra-decanoyl-ACP → 12-methyl-trans-tetra-dec-2-enoyl-ACP + Water  (cytoplasm)
   MetaNetX MNXR27651

28. 12-methyl-trans-tetra-dec-2-enoyl-ACPNAD+ oxidoreductase (A-specific) (EAR12M14x), EC 1.3.1.9
   12-methyl-trans-tetra-dec-2-enoyl-ACP + proton + Nicotinamide adenine dinucleotide - reduced → 12-methyl-tetra-decanoyl-ACP + Nicotinamide adenine dinucleotide  (cytoplasm)
   Genes: ERR1204048.contigs.RAST.CDS.2105
   MetaNetX MNXR27711

29. 12-methyl-tetra-decanoyl-ACPmalonyl-[acyl-carrier-protein] C-acyltransferase (decarboxylating) (3OAS12M14), EC 2.3.1.41
   12-methyl-tetra-decanoyl-ACP + proton + Malonyl-[acyl-carrier protein] → 14-methyl-3-oxo-hexa-decanoyl-ACP + acyl carrier protein + Carbon dioxide  (cytoplasm)
   Genes: (ERR1204048.contigs.RAST.CDS.3534 or ERR1204048.contigs.RAST.CDS.4332 or ERR1204048.contigs.RAST.CDS.2460) and ERR1204048.contigs.RAST.CDS.1762
   MetaNetX MNXR47559

30. 14-methyl-3-oxo-hexa-decanoyl-ACPNADP+ oxidoreductase (3OAR14M16), EC 1.1.1.100
   14-methyl-3-oxo-hexa-decanoyl-ACP + proton + Nicotinamide adenine dinucleotide phosphate - reduced ⇌ 14-methyl-3-hydroxy-hexa-decanoyl-ACP + Nicotinamide adenine dinucleotide phosphate  (cytoplasm)
   Genes: ERR1204048.contigs.RAST.CDS.4329 or ERR1204048.contigs.RAST.CDS.2459 or ERR1204048.contigs.RAST.CDS.1632 or ERR1204048.contigs.RAST.CDS.4328
   MetaNetX MNXR27654

31. 14-methyl-3-hydroxy-hexa-decanoyl-ACP hydro-lyase (3HAD14M16), EC 4.2.1.59
   14-methyl-3-hydroxy-hexa-decanoyl-ACP → 14-methyl-trans-hexa-dec-2-enoyl-ACP + Water  (cytoplasm)
   MetaNetX MNXR27655

32. 14-methyl-trans-hexa-dec-2-enoyl-ACPNAD+ oxidoreductase (A-specific) (EAR14M16x), EC 1.3.1.9
   14-methyl-trans-hexa-dec-2-enoyl-ACP + proton + Nicotinamide adenine dinucleotide - reduced → 14-methyl-hexa-decanoyl-ACP + Nicotinamide adenine dinucleotide  (cytoplasm)
   Genes: ERR1204048.contigs.RAST.CDS.2105
   MetaNetX MNXR27712

33. 11-methyl-dodecanoyl-ACPmalonyl-[acyl-carrier-protein] C-acyltransferase (decarboxylating) (3OAS11M12), EC 2.3.1.41
   11-methyl-dodecanoyl-ACP + proton + Malonyl-[acyl-carrier protein] → 13-methyl-3-oxo-tetra-decanoyl-ACP + acyl carrier protein + Carbon dioxide  (cytoplasm)
   Genes: (ERR1204048.contigs.RAST.CDS.4332 or ERR1204048.contigs.RAST.CDS.2460 or ERR1204048.contigs.RAST.CDS.3534) and ERR1204048.contigs.RAST.CDS.1762
   MetaNetX MNXR47565

34. 13-methyl-3-oxo-tetra-decanoyl-ACPNADP+ oxidoreductase (3OAR13M14), EC 1.1.1.100
   13-methyl-3-oxo-tetra-decanoyl-ACP + proton + Nicotinamide adenine dinucleotide phosphate - reduced ⇌ 13-methyl-3-hydroxy-tetra-decanoyl-ACP + Nicotinamide adenine dinucleotide phosphate  (cytoplasm)
   Genes: ERR1204048.contigs.RAST.CDS.4329 or ERR1204048.contigs.RAST.CDS.4328 or ERR1204048.contigs.RAST.CDS.1632 or ERR1204048.contigs.RAST.CDS.2459
   MetaNetX MNXR27675

35. 13-methyl-3-hydroxy-tetra-decanoyl-ACP hydro-lyase (3HAD13M14), EC 4.2.1.59
   13-methyl-3-hydroxy-tetra-decanoyl-ACP → 13-methyl-trans-tetra-dec-2-enoyl-ACP + Water  (cytoplasm)
   MetaNetX MNXR27676

36. 13-methyl-trans-tetra-dec-2-enoyl-ACPNAD+ oxidoreductase (A-specific) (EAR13M14x), EC 1.3.1.9
   13-methyl-trans-tetra-dec-2-enoyl-ACP + proton + Nicotinamide adenine dinucleotide - reduced → 13-methyl-tetra-decanoyl-ACP + Nicotinamide adenine dinucleotide  (cytoplasm)
   Genes: ERR1204048.contigs.RAST.CDS.2105
   MetaNetX MNXR27717

37. 13-methyl-tetra-decanoyl-ACPmalonyl-[acyl-carrier-protein] C-acyltransferase (decarboxylating) (3OAS13M14), EC 2.3.1.41
   13-methyl-tetra-decanoyl-ACP + proton + Malonyl-[acyl-carrier protein] → 15-methyl-3-oxo-hexa-decanoyl-ACP + acyl carrier protein + Carbon dioxide  (cytoplasm)
   Genes: (ERR1204048.contigs.RAST.CDS.3534 or ERR1204048.contigs.RAST.CDS.4332 or ERR1204048.contigs.RAST.CDS.2460) and ERR1204048.contigs.RAST.CDS.1762
   MetaNetX MNXR47566

38. 15-methyl-3-oxo-hexa-decanoyl-ACPNADP+ oxidoreductase (3OAR15M16), EC 1.1.1.100
   15-methyl-3-oxo-hexa-decanoyl-ACP + proton + Nicotinamide adenine dinucleotide phosphate - reduced ⇌ 15-methyl-3-hydroxy-hexa-decanoyl-ACP + Nicotinamide adenine dinucleotide phosphate  (cytoplasm)
   Genes: ERR1204048.contigs.RAST.CDS.4329 or ERR1204048.contigs.RAST.CDS.2459 or ERR1204048.contigs.RAST.CDS.4328 or ERR1204048.contigs.RAST.CDS.1632
   MetaNetX MNXR27679

39. 15-methyl-3-hydroxy-hexa-decanoyl-ACP hydro-lyase (3HAD15M16), EC 4.2.1.59
   15-methyl-3-hydroxy-hexa-decanoyl-ACP → 15-methyl-trans-hexa-dec-2-enoyl-ACP + Water  (cytoplasm)
   MetaNetX MNXR27680

40. 15-methyl-trans-hexa-dec-2-enoyl-ACPNAD+ oxidoreductase (A-specific) (EAR15M16x), EC 1.3.1.9
   15-methyl-trans-hexa-dec-2-enoyl-ACP + proton + Nicotinamide adenine dinucleotide - reduced → 15-methyl-hexa-decanoyl-ACP + Nicotinamide adenine dinucleotide  (cytoplasm)
   Genes: ERR1204048.contigs.RAST.CDS.2105
   MetaNetX MNXR27718

41. 12-methyl-tridecanoyl-ACPmalonyl-[acyl-carrier-protein] C-acyltransferase (decarboxylating) (3OAS12M13), EC 2.3.1.41
   12-methyl-tridecanoyl-ACP + proton + Malonyl-[acyl-carrier protein] → 14-methyl-3-oxo-pentadecanoyl-ACP + acyl carrier protein + Carbon dioxide  (cytoplasm)
   Genes: ERR1204048.contigs.RAST.CDS.1762 and (ERR1204048.contigs.RAST.CDS.4332 or ERR1204048.contigs.RAST.CDS.2460 or ERR1204048.contigs.RAST.CDS.3534)
   MetaNetX MNXR47573

42. 14-methyl-3-oxo-pentadecanoyl-ACPNADP+ oxidoreductase (3OAR14M15), EC 1.1.1.100
   14-methyl-3-oxo-pentadecanoyl-ACP + proton + Nicotinamide adenine dinucleotide phosphate - reduced ⇌ 14-methyl-3-hydroxy-pentadecanoyl-ACP + Nicotinamide adenine dinucleotide phosphate  (cytoplasm)
   Genes: ERR1204048.contigs.RAST.CDS.4329 or ERR1204048.contigs.RAST.CDS.2459 or ERR1204048.contigs.RAST.CDS.4328 or ERR1204048.contigs.RAST.CDS.1632
   MetaNetX MNXR27704

43. 2-methylpropionyl-ACPmalonyl-[acyl-carrier-protein] C-acyltransferase (decarboxylating) (3OAS2M3), EC 2.3.1.41
   2-methylpropionyl-ACP,isobutyryl-ACP + proton + Malonyl-[acyl-carrier protein] → 4-methyl-3-oxo-pentanoyl-ACP + acyl carrier protein + Carbon dioxide  (cytoplasm)
   Genes: (ERR1204048.contigs.RAST.CDS.2460 or ERR1204048.contigs.RAST.CDS.4332 or ERR1204048.contigs.RAST.CDS.3534) and ERR1204048.contigs.RAST.CDS.1762
   MetaNetX MNXR47568

44. 4-methyl-3-oxo-pentanoyl-ACPNADP+ oxidoreductase (3OAR4M5), EC 1.1.1.100
   4-methyl-3-oxo-pentanoyl-ACP + proton + Nicotinamide adenine dinucleotide phosphate - reduced ⇌ 4-methyl-3-hydroxy-pentanoyl-ACP + Nicotinamide adenine dinucleotide phosphate  (cytoplasm)
   Genes: ERR1204048.contigs.RAST.CDS.2459 or ERR1204048.contigs.RAST.CDS.1632 or ERR1204048.contigs.RAST.CDS.4328 or ERR1204048.contigs.RAST.CDS.4329
   MetaNetX MNXR27684

45. 3-methylbutanoyl-ACPmalonyl-[acyl-carrier-protein] C-acyltransferase (decarboxylating) (3OAS3M4), EC 2.3.1.41
   3-methylbutanoyl-ACP,isovaleryl-ACP + proton + Malonyl-[acyl-carrier protein] → 5-methyl-3-oxo-hexanoyl-ACP + acyl carrier protein + Carbon dioxide  (cytoplasm)
   Genes: ERR1204048.contigs.RAST.CDS.1762 and (ERR1204048.contigs.RAST.CDS.2460 or ERR1204048.contigs.RAST.CDS.4332 or ERR1204048.contigs.RAST.CDS.3534)
   MetaNetX MNXR47561

46. 5-methyl-3-oxo-hexanoyl-ACPNADP+ oxidoreductase (3OAR5M6), EC 1.1.1.100
   5-methyl-3-oxo-hexanoyl-ACP + proton + Nicotinamide adenine dinucleotide phosphate - reduced ⇌ 5-methyl-3-hydroxy-hexanoyl-ACP + Nicotinamide adenine dinucleotide phosphate  (cytoplasm)
   Genes: ERR1204048.contigs.RAST.CDS.2459 or ERR1204048.contigs.RAST.CDS.1632 or ERR1204048.contigs.RAST.CDS.4328 or ERR1204048.contigs.RAST.CDS.4329
   MetaNetX MNXR27659

47. 5-methyl-3-hydroxy-hexanoyl-ACP hydro-lyase (3HAD5M6), EC 4.2.1.59
   5-methyl-3-hydroxy-hexanoyl-ACP → 5-methyl-trans-hex-2-enoyl-ACP + Water  (cytoplasm)
   MetaNetX MNXR27660

48. 5-methyl-trans-hex-2-enoyl-ACPNAD+ oxidoreductase (A-specific) (EAR5M6x), EC 1.3.1.9
   5-methyl-trans-hex-2-enoyl-ACP + proton + Nicotinamide adenine dinucleotide - reduced → 5-methyl-hexanoyl-ACP + Nicotinamide adenine dinucleotide  (cytoplasm)
   Genes: ERR1204048.contigs.RAST.CDS.2105
   MetaNetX MNXR27713

49. 5-methyl-hexanoyl-ACPmalonyl-[acyl-carrier-protein] C-acyltransferase (decarboxylating) (3OAS5M6), EC 2.3.1.41
   5-methyl-hexanoyl-ACP + proton + Malonyl-[acyl-carrier protein] → 7-methyl-3-oxo-octanoyl-ACP + acyl carrier protein + Carbon dioxide  (cytoplasm)
   Genes: (ERR1204048.contigs.RAST.CDS.3534 or ERR1204048.contigs.RAST.CDS.4332 or ERR1204048.contigs.RAST.CDS.2460) and ERR1204048.contigs.RAST.CDS.1762
   MetaNetX MNXR47562

50. 7-methyl-3-oxo-octanoyl-ACPNADP+ oxidoreductase (3OAR7M8), EC 1.1.1.100
   7-methyl-3-oxo-octanoyl-ACP + proton + Nicotinamide adenine dinucleotide phosphate - reduced ⇌ 7-methyl-3-hydroxy-octanoyl-ACP + Nicotinamide adenine dinucleotide phosphate  (cytoplasm)
   Genes: ERR1204048.contigs.RAST.CDS.4329 or ERR1204048.contigs.RAST.CDS.2459 or ERR1204048.contigs.RAST.CDS.1632 or ERR1204048.contigs.RAST.CDS.4328
   MetaNetX MNXR27663

51. 7-methyl-3-hydroxy-octanoyl-ACP hydro-lyase (3HAD7M8), EC 4.2.1.59
   7-methyl-3-hydroxy-octanoyl-ACP → 7-methyl-trans-oct-2-enoyl-ACP + Water  (cytoplasm)
   MetaNetX MNXR27664

52. 7-methyl-trans-oct-2-enoyl-ACPNAD+ oxidoreductase (A-specific) (EAR7M8x), EC 1.3.1.9
   7-methyl-trans-oct-2-enoyl-ACP + proton + Nicotinamide adenine dinucleotide - reduced → 7-methyl-octanoyl-ACP + Nicotinamide adenine dinucleotide  (cytoplasm)
   Genes: ERR1204048.contigs.RAST.CDS.2105
   MetaNetX MNXR27714

53. 7-methyl-octanoyl-ACPmalonyl-[acyl-carrier-protein] C-acyltransferase (decarboxylating) (3OAS7M8), EC 2.3.1.41
   7-methyl-octanoyl-ACP + proton + Malonyl-[acyl-carrier protein] → 9-methyl-3-oxo-decanoyl-ACP + acyl carrier protein + Carbon dioxide  (cytoplasm)
   Genes: (ERR1204048.contigs.RAST.CDS.4332 or ERR1204048.contigs.RAST.CDS.2460 or ERR1204048.contigs.RAST.CDS.3534) and ERR1204048.contigs.RAST.CDS.1762
   MetaNetX MNXR47563

54. 9-methyl-3-oxo-decanoyl-ACPNADP+ oxidoreductase (3OAR9M10), EC 1.1.1.100
   9-methyl-3-oxo-decanoyl-ACP + proton + Nicotinamide adenine dinucleotide phosphate - reduced ⇌ 9-methyl-3-hydroxy-decanoyl-ACP + Nicotinamide adenine dinucleotide phosphate  (cytoplasm)
   Genes: ERR1204048.contigs.RAST.CDS.4329 or ERR1204048.contigs.RAST.CDS.2459 or ERR1204048.contigs.RAST.CDS.1632 or ERR1204048.contigs.RAST.CDS.4328
   MetaNetX MNXR27667

55. 9-methyl-3-hydroxy-decanoyl-ACP hydro-lyase (3HAD9M10), EC 4.2.1.59
   9-methyl-3-hydroxy-decanoyl-ACP → 9-methyl-trans-dec-2-enoyl-ACP + Water  (cytoplasm)
   MetaNetX MNXR27668

56. 9-methyl-trans-dec-2-enoyl-ACPNAD+ oxidoreductase (A-specific) (EAR9M10x), EC 1.3.1.9
   9-methyl-trans-dec-2-enoyl-ACP + proton + Nicotinamide adenine dinucleotide - reduced → 9-methyl-decanoyl-ACP + Nicotinamide adenine dinucleotide  (cytoplasm)
   Genes: ERR1204048.contigs.RAST.CDS.2105
   MetaNetX MNXR27715